7,8-dihydroneopterin triphosphate biosynthesis in Gemmatimonas aurantiaca T-27

Class: Cofactor biosynthesis. Proteins placed by automatic annotation (unreviewed entries).

Sub-pathway: 7,8-dihydroneopterin triphosphate from GTP
Step 1 of 1: GTP cyclohydrolase I (EC 3.5.4.16). Genes: folE (GAU_0780, C1A6G2)
  GTP + H2O = 7,8-dihydroneopterin 3'-triphosphate + formate + H(+) [RHEA:17473]
